Ribosome - Cobetia sp. AM6
KEGG pathway cobe03010
Organism: Cobetia sp. AM6 (Prokaryotes > Bacteria > other Gammaproteobacteria > Cobetia)
Derived from the reference map by orthology, which does not show that the pathway is active here.
Class: Genetic Information Processing > Translation

## Genes
- rpsA (CLAM6_27250): 30S ribosomal protein S1 [K02945]
- rpsB (CLAM6_31610): 30S ribosomal protein S2 [K02967]
- rpsC (CLAM6_33470): 30S ribosomal protein S3 [K02982]
- rpsD (CLAM6_33300): 30S ribosomal protein S4 [K02986]
- rpsE (CLAM6_33360): 30S ribosomal protein S5 [K02988]
- rpsF (CLAM6_03270): 30S ribosomal protein S6 [K02990]
- rpsG (CLAM6_33570): 30S ribosomal protein S7 [K02992]
- rpsH (CLAM6_33390): 30S ribosomal protein S8 [K02994]
- rpsI (CLAM6_07110): 30S ribosomal protein S9 [K02996]
- rpsJ (CLAM6_33540): 30S ribosomal protein S10 [K02946]
- rpsK (CLAM6_33310): 30S ribosomal protein S11 [K02948]
- rpsL (CLAM6_33580): 30S ribosomal protein S12 [K02950]
- rpsM (CLAM6_33320): 30S ribosomal protein S13 [K02952]
- rpsN (CLAM6_33400): 30S ribosomal protein S14 [K02954]
- rpsO (CLAM6_01770): 30S ribosomal protein S15 [K02956]
- rpsP (CLAM6_32230): 30S ribosomal protein S16 [K02959]
- rpsQ (CLAM6_33440): 30S ribosomal protein S17 [K02961]
- rpsR (CLAM6_03280): 30S ribosomal protein S18 [K02963]
- rpsS (CLAM6_33490): 30S ribosomal protein S19 [K02965]
- rpsT (CLAM6_32960): 30S ribosomal protein S20 [K02968]
- rpsU (CLAM6_30440): 30S ribosomal protein S21 [K02970]
- rplA (CLAM6_33630): 50S ribosomal protein L1 [K02863]
- rplB (CLAM6_33500): 50S ribosomal protein L2 [K02886]
- rplC (CLAM6_33530): 50S ribosomal protein L3 [K02906]
- rplD (CLAM6_33520): 50S ribosomal protein L4 [K02926]
- rplE (CLAM6_33410): 50S ribosomal protein L5 [K02931]
- rplF (CLAM6_33380): 50S ribosomal protein L6 [K02933]
- rplI (CLAM6_03300): 50S ribosomal protein L9 [K02939]
- rplJ (CLAM6_33620): 50S ribosomal protein L10 [K02864]
- rplK (CLAM6_33640): 50S ribosomal protein L11 [K02867]
- rplL (CLAM6_33610): 50S ribosomal protein L7/L12 [K02935]
- rplM (CLAM6_07100): 50S ribosomal protein L13 [K02871]
- rplN (CLAM6_33430): 50S ribosomal protein L14 [K02874]
- rplO (CLAM6_33340): 50S ribosomal protein L15 [K02876]
- rplP (CLAM6_33460): 50S ribosomal protein L16 [K02878]
- rplQ (CLAM6_33270): 50S ribosomal protein L17 [K02879]
- rplR (CLAM6_33370): 50S ribosomal protein L18 [K02881]
- rplS (CLAM6_32200): 50S ribosomal protein L19 [K02884]
- rplT (CLAM6_24480): 50S ribosomal protein L20 [K02887]
- rplU (CLAM6_33000): 50S ribosomal protein L21 [K02888]
- rplV (CLAM6_33480): 50S ribosomal protein L22 [K02890]
- rplW (CLAM6_33510): 50S ribosomal protein L23 [K02892]
- rplX (CLAM6_33420): 50S ribosomal protein L24 [K02895]
- rplY (CLAM6_06460): 50S ribosomal protein L25 [K02897]
- rpmA (CLAM6_32990): 50S ribosomal protein L27 [K02899]
- rpmB (CLAM6_31840): 50S ribosomal protein L28 [K02902]
- rpmC (CLAM6_33450): 50S ribosomal protein L29 [K02904]
- rpmD (CLAM6_33350): 50S ribosomal protein L30 [K02907]
- rpmE (CLAM6_31160): 50S ribosomal protein L31 [K02909]
- rpmF (CLAM6_08890): 50S ribosomal protein L32 [K02911]
- rpmG (CLAM6_31830): 50S ribosomal protein L33 [K02913]
- rpmI (CLAM6_24490): 50S ribosomal protein L35 [K02916]
